Aminoacyl-tRNA synthetases in Colwellia psychrerythraea 34H BAA-681

Genome GCF_000012325.1 (Gammaproteobacteria); 20 of 26 orthologous groups present.

- AlaS, Alanyl-tRNA synthetase (COG0013; EC 6.1.1.7): CPS_RS04650 (WP_011041884.1, 876 aa)
  tRNA(Ala) + L-alanine + ATP = L-alanyl-tRNA(Ala) + AMP + diphosphate
- AsnS, Aspartyl/asparaginyl-tRNA synthetase (COG0017; EC 6.1.1.22): CPS_RS11545 (WP_011043400.1, 466 aa)
  tRNA(Asn) + L-asparagine + ATP = L-asparaginyl-tRNA(Asn) + AMP + diphosphate + H(+)
- ArgS, Arginyl-tRNA synthetase (COG0018; EC 6.1.1.19): CPS_RS04950 (WP_011041948.1, 582 aa)
  tRNA(Arg) + L-arginine + ATP = L-arginyl-tRNA(Arg) + AMP + diphosphate
- AspS, Aspartyl-tRNA synthetase (COG0173; EC 6.1.1.12): CPS_RS09385 (WP_011042934.1, 601 aa)
  tRNA(Asp) + L-aspartate + ATP = L-aspartyl-tRNA(Asp) + AMP + diphosphate
- CysS, Cysteinyl-tRNA synthetase (COG0215; EC 6.1.1.16): CPS_RS16955 (WP_011044541.1, 469 aa)
  tRNA(Cys) + L-cysteine + ATP = L-cysteinyl-tRNA(Cys) + AMP + diphosphate
- GlyS, Glycyl-tRNA synthetase beta subunit (COG0751; EC 6.1.1.14): CPS_RS00030 (WP_011040896.1, 688 aa)
  tRNA(Gly) + glycine + ATP = glycyl-tRNA(Gly) + AMP + diphosphate
- GlyQ, Glycyl-tRNA synthetase alpha subunit (COG0752; EC 6.1.1.14): CPS_RS00025 (WP_041736508.1, 308 aa)
  tRNA(Gly) + glycine + ATP = glycyl-tRNA(Gly) + AMP + diphosphate
- HisS, Histidyl-tRNA synthetase (COG0124; EC 6.1.1.21): CPS_RS19050 (WP_011044982.1, 426 aa)
  tRNA(His) + L-histidine + ATP = L-histidyl-tRNA(His) + AMP + diphosphate + H(+)
- IleS, Isoleucyl-tRNA synthetase (COG0060; EC 6.1.1.5): CPS_RS05270 (WP_011042019.1, 953 aa)
  tRNA(Ile) + L-isoleucine + ATP = L-isoleucyl-tRNA(Ile) + AMP + diphosphate
- LeuS, Leucyl-tRNA synthetase (COG0495; EC 6.1.1.4): CPS_RS07635 (WP_011042554.1, 863 aa)
  tRNA(Leu) + L-leucine + ATP = L-leucyl-tRNA(Leu) + AMP + diphosphate
- LysU, Lysyl-tRNA synthetase (class II) (COG1190; EC 6.1.1.6): CPS_RS18265 (WP_011044818.1, 524 aa)
  tRNA(Lys) + L-lysine + ATP = L-lysyl-tRNA(Lys) + AMP + diphosphate
- MetG, Methionyl-tRNA synthetase (COG0143; EC 6.1.1.10): CPS_RS12675 (WP_011043638.1, 713 aa)
  tRNA(Met) + L-methionine + ATP = L-methionyl-tRNA(Met) + AMP + diphosphate
- PheS, Phenylalanyl-tRNA synthetase alpha subunit (COG0016; EC 6.1.1.20): CPS_RS13440 (WP_011043784.1, 331 aa)
  tRNA(Phe) + L-phenylalanine + ATP = L-phenylalanyl-tRNA(Phe) + AMP + diphosphate + H(+)
- PheT, Phenylalanyl-tRNA synthetase beta subunit (COG0072; EC 6.1.1.20): CPS_RS13435 (WP_011043783.1, 807 aa)
  tRNA(Phe) + L-phenylalanine + ATP = L-phenylalanyl-tRNA(Phe) + AMP + diphosphate + H(+)
- ProS, Prolyl-tRNA synthetase (COG0442; EC 6.1.1.15): CPS_RS14450 (WP_011044007.1, 569 aa)
  tRNA(Pro) + L-proline + ATP = L-prolyl-tRNA(Pro) + AMP + diphosphate
- SerS, Seryl-tRNA synthetase (COG0172; EC 6.1.1.11): CPS_RS12275 (WP_011043561.1, 426 aa)
  (1) tRNA(Ser) + L-serine + ATP = L-seryl-tRNA(Ser) + AMP + diphosphate + H(+). (2) tRNA(Sec) + L-serine + ATP = L-seryl-tRNA(Sec) + AMP + diphosphate + H(+)
- TrpS, Tryptophanyl-tRNA synthetase (COG0180; EC 6.1.1.2): CPS_RS02150 (WP_011041341.1, 335 aa)
  tRNA(Trp) + L-tryptophan + ATP = L-tryptophyl-tRNA(Trp) + AMP + diphosphate + H(+)
- TyrS, Tyrosyl-tRNA synthetase (COG0162; EC 6.1.1.1): CPS_RS21245 (WP_011045452.1, 399 aa)
  tRNA(Tyr) + L-tyrosine + ATP = L-tyrosyl-tRNA(Tyr) + AMP + diphosphate + H(+)
- ThrS, Threonyl-tRNA synthetase (COG0441; EC 6.1.1.3): CPS_RS13015 (WP_011043702.1, 636 aa)
  tRNA(Thr) + L-threonine + ATP = L-threonyl-tRNA(Thr) + AMP + diphosphate + H(+)
- ValS, Valyl-tRNA synthetase (COG0525; EC 6.1.1.9): CPS_RS03295 (WP_041736619.1, 956 aa)
  tRNA(Val) + L-valine + ATP = L-valyl-tRNA(Val) + AMP + diphosphate
Not found in this genome: GatA (COG0154), GatB (COG0064), GatC (COG0721), GRS1 (COG0423), LysS (COG1384), SepRS (COG2024)
